UMP biosynthesis via de novo pathway in Candida viswanathii

Class: Pyrimidine metabolism. Proteins placed by automatic annotation (unreviewed entries).

Sub-pathway: (S)-dihydroorotate from bicarbonate
Step 2 of 3: aspartate carbamoyltransferase (EC 2.1.3.2); carbamoyl-phosphate synthase (glutamine-hydrolyzing) (EC 6.3.5.5); carbamoyl-phosphate synthase (ammonia) (EC 6.3.4.16); glutaminase (EC 3.5.1.2). Genes: URA2_0 (Cantr_07987, A0A367Y439), URA2_1 (Cantr_10120, A0A367YCW6)
  carbamoyl phosphate + L-aspartate = N-carbamoyl-L-aspartate + phosphate + H(+) [RHEA:20013]
  hydrogencarbonate + L-glutamine + 2 ATP + H2O = carbamoyl phosphate + L-glutamate + 2 ADP + phosphate + 2 H(+) [RHEA:18633]
  hydrogencarbonate + NH4(+) + 2 ATP = carbamoyl phosphate + 2 ADP + phosphate + 2 H(+) [RHEA:18029]
  L-glutamine + H2O = L-glutamate + NH4(+) [RHEA:15889]

Sub-pathway: orotate from (S)-dihydroorotate (quinone route)
Step 1 of 1: dihydroorotate dehydrogenase (quinone) (EC 1.3.5.2). Genes: URA9_0 (Cantr_09905, A0A367YBW0), URA9_1 (Cantr_10502, A0A367YE20)
  (S)-dihydroorotate + a quinone = orotate + a quinol [RHEA:30187]

Sub-pathway: UMP from orotate
Step 2 of 2: orotidine-5'-phosphate decarboxylase (EC 4.1.1.23). Genes: URA3_2 (Cantr_04696, A0A367XRU9), URA3_3 (Cantr_06304, A0A367XUI6), URA3_4 (Cantr_06692, A0A367XV57), URA3_0 (Cantr_00193, A0A367YG82), URA3_1 (Cantr_02385, A0A367YPM7)
  orotidine 5'-phosphate + H(+) = UMP + CO2 [RHEA:11596]

Not placed at a step:
Other members. Genes: URA5 (Cantr_08942, A0A367Y9V0), URA4 (Cantr_00895, A0A367YHW3)
